Oryza sativa japonica Nipponbare: enzymatic reactions outside pathways, EC 3.1 (part 1 of 3)

Source: RiceCyc

Reactions (part 1 of 3):
- H2O + a phosphatidylcholine <=> an L-phosphatidate + choline (EC 3.1.4.4; PHOSPHOLIPASE-D-RXN)
   enzyme: phospholipase D, encoded by LOC_Os10g38060.1 (LOC_OS10G38060.1), LOC_Os09g25390.1 (LOC_OS09G25390.1), LOC_Os09g37100.1 (LOC_OS09G37100.1), LOC_Os06g40170.1 (LOC_OS06G40170.1), LOC_Os06g40180.1 (LOC_OS06G40180.1), LOC_Os06g40190.1 (LOC_OS06G40190.1), LOC_Os05g07880.1 (LOC_OS05G07880.1), LOC_Os03g02740.1 (LOC_OS03G02740.1), LOC_Os05g29050.1 (LOC_OS05G29050.1), LOC_Os01g07760.1 (LOC_OS01G07760.1), LOC_Os01g20860.1 (LOC_OS01G20860.1)
   enzyme: phospholipase D beta 1, putative, expressed, encoded by LOC_Os07g15680.1 (LOC_OS07G15680.1)
   enzyme: phospholipase D alpha 1, putative, expressed, encoded by LOC_Os03g27370.1 (LOC_OS03G27370.1)
   enzyme: phospholipase D gamma 3, putative, expressed, encoded by LOC_Os03g62410.1 (LOC_OS03G62410.1)
- a phosphatidylcholine + H2O <=> phosphoryl-choline + a 1,2-diacylglycerol (EC 3.1.4.3; PHOSPHOLIPASE-C-RXN)
   enzyme: MAP3K-like protein kinase, putative, expressed, encoded by LOC_Os09g02729.1 (LOC_OS09G02729.1), LOC_Os08g01310.1 (LOC_OS08G01310.1)
   enzyme: phospholipase C, encoded by LOC_Os09g36520.1 (LOC_OS09G36520.1)
   enzyme: phosphoinositide phospholipase C, encoded by LOC_Os07g49330.1 (LOC_OS07G49330.1), LOC_Os05g03610.1 (LOC_OS05G03610.1), LOC_Os03g18010.1 (LOC_OS03G18010.1), LOC_Os12g37560.1 (LOC_OS12G37560.1)
   enzyme: phospholipase C, putative, expressed, encoded by LOC_Os04g35100.1 (LOC_OS04G35100.1)
- a nucleoside 3',5'-cyclic phosphate + H2O <=> a nucleoside-5'-phosphate (EC 3.1.4.17; 3.1.4.17-RXN)
   enzyme: retrotransposon protein, putative, unclassified, encoded by LOC_Os11g27210.1 (LOC_OS11G27210.1)
- L(or D)-O-phosphoserine + H2O <=> (L) or (D)-serine + phosphate (EC 3.1.3.3; PSERPHOSPHA-RXN)
   enzyme: phosphoserine phosphatase, encoded by LOC_Os09g22000.1 (LOC_OS09G22000.1), LOC_Os03g19760.1 (LOC_OS03G19760.1), LOC_Os02g13360.1 (LOC_OS02G13360.1), LOC_Os01g53720.1 (LOC_OS01G53720.1), LOC_Os12g31820.1 (LOC_OS12G31820.1), LOC_Os11g41160.1 (LOC_OS11G41160.1)
- H2O + a protein-tyrosine-phosphate <=> phosphate + a protein L-tyrosine (EC 3.1.3.48; PROTEIN-TYROSINE-PHOSPHATASE-RXN)
   enzyme: protein-tyrosine phosphatase mitochondrial 1, mitochondrial precursor, putative, expressed, encoded by LOC_Os10g41240.1 (LOC_OS10G41240.1), LOC_Os06g05870.1 (LOC_OS06G05870.1), LOC_Os01g53710.1 (LOC_OS01G53710.1)
   enzyme: dual specificity protein phosphatase 9, putative, expressed, encoded by LOC_Os01g29469.1 (LOC_OS01G29469.1)
   enzyme: ubiquitin-protein ligase/ zinc ion binding protein, putative, expressed, encoded by LOC_Os08g02850.1 (LOC_OS08G02850.1)
   enzyme: phosphoprotein phosphatase, putative, expressed, encoded by LOC_Os08g44260.1 (LOC_OS08G44260.1), LOC_Os12g21890.1 (LOC_OS12G21890.1)
   enzyme: low molecular weight protein-tyrosine-phosphatase slr0328, putative, expressed, encoded by LOC_Os08g44320.1 (LOC_OS08G44320.1)
   enzyme: retrotransposon protein, putative, unclassified, encoded by LOC_Os07g18200.1 (LOC_OS07G18200.1)
   enzyme: IBR5, putative, expressed, encoded by LOC_Os06g20340.1 (LOC_OS06G20340.1)
   enzyme: dual-specificity protein-like phosphatase 4, putative, expressed, encoded by LOC_Os05g44910.1 (LOC_OS05G44910.1)
   enzyme: expressed protein, encoded by LOC_Os03g38970.1 (LOC_OS03G38970.1)
   enzyme: dual specificity protein phosphatase Diacylglycerol kinase, catalytic region, putative, expressed, encoded by LOC_Os01g64010.1 (LOC_OS01G64010.1)
   enzyme: dual specificity protein phosphatase 4, putative, expressed, encoded by LOC_Os02g48840.1 (LOC_OS02G48840.1)
   enzyme: tyrosine specific protein phosphatase family protein, putative, expressed, encoded by LOC_Os02g53160.1 (LOC_OS02G53160.1)
   enzyme: protein tyrosine phosphatase containing protein, encoded by LOC_Os01g05710.1 (LOC_OS01G05710.1)
   enzyme: dual specificity protein phosphatase 12, putative, expressed, encoded by LOC_Os12g03990.1 (LOC_OS12G03990.1), LOC_Os11g04180.1 (LOC_OS11G04180.1)
   enzyme: membrane-associated phospholipid phosphatase, putative, expressed, encoded by LOC_Os12g05660.1 (LOC_OS12G05660.1)
   enzyme: receptor-type tyrosine-protein phosphatase S precursor, putative, expressed, encoded by LOC_Os12g07590.1 (LOC_OS12G07590.1)
   enzyme: mRNA capping enzyme, putative, expressed, encoded by LOC_Os12g09120.1 (LOC_OS12G09120.1)
   enzyme: receptor-type tyrosine-protein phosphatase-like N precursor, putative, expressed, encoded by LOC_Os11g07850.1 (LOC_OS11G07850.1)
   enzyme: PHS1, putative, expressed, encoded by LOC_Os01g20940.1 (LOC_OS01G20940.1), LOC_Os01g24470.1 (LOC_OS01G24470.1)
- H2O + a phosphate monoester <=> phosphate + an alcohol (EC 3.1.3.2; ACID-PHOSPHATASE-RXN)
   enzyme: acid phosphatase, encoded by LOC_Os07g27580.1 (LOC_OS07G27580.1), LOC_Os07g48320.1 (LOC_OS07G48320.1), LOC_Os06g04790.1 (LOC_OS06G04790.1), LOC_Os06g36400.1 (LOC_OS06G36400.1), LOC_Os05g09704.1 (LOC_OS05G09704.1), LOC_Os05g09724.1 (LOC_OS05G09724.1), LOC_Os05g09732.1 (LOC_OS05G09732.1), LOC_Os05g09740.1 (LOC_OS05G09740.1), LOC_Os05g10210.1 (LOC_OS05G10210.1), LOC_Os05g10310.1 (LOC_OS05G10310.1), LOC_Os05g10330.1 (LOC_OS05G10330.1), LOC_Os05g10370.1 (LOC_OS05G10370.1), LOC_Os01g56980.1 (LOC_OS01G56980.1), LOC_Os03g21480.1 (LOC_OS03G21480.1), LOC_Os03g48300.1 (LOC_OS03G48300.1), LOC_Os03g60370.1 (LOC_OS03G60370.1), LOC_Os01g09540.1 (LOC_OS01G09540.1)
   enzyme: HAD superfamily phosphatase containing protein, expressed, encoded by LOC_Os05g09660.1 (LOC_OS05G09660.1)
   enzyme: multidrug resistance-associated protein 4, putative, expressed, encoded by LOC_Os04g13210.1 (LOC_OS04G13210.1)
   enzyme: hydrolase, encoded by LOC_Os03g13540.1 (LOC_OS03G13540.1), LOC_Os11g34710.1 (LOC_OS11G34710.1), LOC_Os11g34720.1 (LOC_OS11G34720.1), LOC_Os10g02750.1 (LOC_OS10G02750.1)
   enzyme: acid phosphatase, putative, encoded by LOC_Os01g56960.1 (LOC_OS01G56960.1)
   enzyme: inner membrane protein ALBINO3, chloroplast precursor, putative, expressed, encoded by LOC_Os01g05800.1 (LOC_OS01G05800.1)
   enzyme: unnamed (annotated "GLYCOGENSYNTH-PWY"), encoded by LOC_Os12g12860.1 (LOC_OS12G12860.1)
   enzyme: expressed protein, encoded by LOC_Os10g06690.1 (LOC_OS10G06690.1)
- H2O + D-myo-inositol (1,4,5)-trisphosphate <=> D-myo-inositol (1,4)-bisphosphate + phosphate (EC 3.1.3.56; 3.1.3.56-RXN)
   enzyme: inositol-polyphosphate 5-phosphatase, encoded by LOC_Os09g32440.1 (LOC_OS09G32440.1), LOC_Os08g41270.1 (LOC_OS08G41270.1), LOC_Os05g45900.1 (LOC_OS05G45900.1), LOC_Os02g27620.1 (LOC_OS02G27620.1), LOC_Os01g51890.1 (LOC_OS01G51890.1), LOC_Os01g08780.1 (LOC_OS01G08780.1)
- H2O + β-D-fructose 2,6-bisphosphate <=> phosphate + fructose-6-phosphate (EC 3.1.3.46; 3.1.3.46-RXN)
   enzyme: fructose-2,6-bisphosphate 2-phosphatase, encoded by LOC_Os03g18310.1 (LOC_OS03G18310.1)
- H2O + a phosphoprotein <=> phosphate + Protein (EC 3.1.3.16; 3.1.3.16-RXN)
   enzyme: OsPP2Ac-1 - Phosphatase 2A isoform 1 belonging to family 1, expressed, encoded by LOC_Os06g37660.1 (LOC_OS06G37660.1)
   enzyme: hydrolase, encoded by LOC_Os05g05240.1 (LOC_OS05G05240.1), LOC_Os03g44500.1 (LOC_OS03G44500.1), LOC_Os12g42310.1 (LOC_OS12G42310.1)
   enzyme: serine/threonine-protein phosphatase 5, putative, expressed, encoded by LOC_Os05g11550.1 (LOC_OS05G11550.1)
   enzyme: CPL3, putative, expressed, encoded by LOC_Os05g32430.1 (LOC_OS05G32430.1)
   enzyme: catalytic, encoded by LOC_Os04g37660.1 (LOC_OS04G37660.1), LOC_Os03g18970.1 (LOC_OS03G18970.1), LOC_Os03g27780.1 (LOC_OS03G27780.1), LOC_Os03g59470.1 (LOC_OS03G59470.1), LOC_Os02g35910.1 (LOC_OS02G35910.1)
   enzyme: expressed protein, encoded by LOC_Os03g09220.1 (LOC_OS03G09220.1)
   enzyme: serine/threonine-protein phosphatase PP1, putative, expressed, encoded by LOC_Os03g16110.1 (LOC_OS03G16110.1)
   enzyme: OsPP2Ac-2 - Phosphatase 2A isoform 2 belonging to family 2, expressed, encoded by LOC_Os03g59060.1 (LOC_OS03G59060.1)
   enzyme: OsPP2Ac-3 - Phosphatase 2A isoform 3 belonging to family 1, expressed, encoded by LOC_Os02g12580.1 (LOC_OS02G12580.1)
   enzyme: T-cell activation protein phosphatase 2C-like protein, putative, encoded by LOC_Os02g42270.1 (LOC_OS02G42270.1)
   enzyme: CPL3, putative, encoded by LOC_Os02g55270.1 (LOC_OS02G55270.1)
   enzyme: protein phosphatase 1, regulatory subunit 11, putative, expressed, encoded by LOC_Os05g18774.1 (LOC_OS05G18774.1)
   enzyme: unnamed (annotated "TRNA-CHARGING-PWY"), encoded by LOC_Os11g31890.1 (LOC_OS11G31890.1)
   enzyme: OsPP2Ac-4 - Phosphatase 2A isoform 4 belonging to family 2, expressed, encoded by LOC_Os10g27050.1 (LOC_OS10G27050.1)
- tRNA-intron endonuclease (EC 3.1.27.9; 3.1.27.9-RXN)
   enzyme: tRNA-splicing endonuclease subunit Sen2, putative, expressed, encoded by LOC_Os06g33980.1 (LOC_OS06G33980.1), LOC_Os11g38930.1 (LOC_OS11G38930.1)
   enzyme: retrotransposon protein, putative, unclassified, encoded by LOC_Os03g05930.1 (LOC_OS03G05930.1)
- Pancreatic ribonuclease (EC 3.1.27.5; 3.1.27.5-RXN)
   enzyme: thioredoxin-disulfide reductase, encoded by LOC_Os10g38850.1 (LOC_OS10G38850.1)
   enzyme: expressed protein, encoded by LOC_Os04g55190.1 (LOC_OS04G55190.1)
   enzyme: transposon protein, putative, Mutator sub-class, encoded by LOC_Os03g56360.1 (LOC_OS03G56360.1)
   enzyme: armadillo/beta-catenin-like repeat family protein, expressed, encoded by LOC_Os11g08090.1 (LOC_OS11G08090.1)
- Ribonuclease T2 (EC 3.1.27.1; 3.1.27.1-RXN)
   enzyme: ribonuclease 3 precursor, putative, expressed, encoded by LOC_Os08g33710.1 (LOC_OS08G33710.1)
- Ribonuclease P (EC 3.1.26.5; 3.1.26.5-RXN)
   enzyme: diacylglycerol kinase accessory domain family protein, expressed, encoded by LOC_Os08g15090.1 (LOC_OS08G15090.1)
   enzyme: ribonucleases P/MRP protein subunit POP1 containing protein, expressed, encoded by LOC_Os11g45250.1 (LOC_OS11G45250.1)
